Organism: Danio rerio

Receptors in cell-cell communication lists:
- ckap4: listed by ConnectomeDB2025; inferred from the human pair; PMID 39571512
- kremen1: listed by ConnectomeDB2025; inferred from the human pair; PMID 20370576

Ligand: dkk3b